Succinyl-CoA degradation in Salinomyces thailandicus

Class: Ketone metabolism. Proteins placed by automatic annotation (unreviewed entries).

Sub-pathway: acetoacetyl-CoA from succinyl-CoA
Step 1 of 1: 3-oxoacid CoA-transferase (EC 2.8.3.5). Genes: B0A50_07894 (A0A4U0TM39)
  a 3-oxo acid + succinyl-CoA = a 3-oxoacyl-CoA + succinate [RHEA:24564]
